Pyridoxal 5'-phosphate biosynthesis in Halopolyspora algeriensis

Class: Cofactor biosynthesis. Proteins placed by automatic annotation (unreviewed entries).

Member: pyridoxal 5'-phosphate synthase (glutamine hydrolyzing) (EC 4.3.3.6). Genes: pdxS (DFQ14_10558, A0A368VTM0)
  aldehydo-D-ribose 5-phosphate + D-glyceraldehyde 3-phosphate + L-glutamine = pyridoxal 5'-phosphate + L-glutamate + phosphate + 3 H2O + H(+) [RHEA:31507]
Member: pyridoxal 5'-phosphate synthase (glutamine hydrolyzing) (EC 4.3.3.6); glutaminase (EC 3.5.1.2). Genes: pdxT (DFQ14_10554, A0A368VWL7)
  aldehydo-D-ribose 5-phosphate + D-glyceraldehyde 3-phosphate + L-glutamine = pyridoxal 5'-phosphate + L-glutamate + phosphate + 3 H2O + H(+) [RHEA:31507]
  L-glutamine + H2O = L-glutamate + NH4(+) [RHEA:15889]
